Phenylacetate degradation in Rugamonas rubra

Class: Aromatic compound metabolism. Proteins placed by automatic annotation (unreviewed entries).

Member: phenylacetate--CoA ligase (EC 6.2.1.30). Genes: SAMN02982985_00166 (A0A1I4HRM2)
  2-phenylacetate + ATP + CoA = phenylacetyl-CoA + AMP + diphosphate [RHEA:20956]
